Propanoate metabolism in Staphylococcus saprophyticus subsp saprophyticus KACC 16562
Subsystem of AGORA2 Staphylococcus saprophyticus subsp saprophyticus KACC 16562, a genome-scale metabolic model of Staphylococcus saprophyticus subsp saprophyticus KACC 16562, version 2.01. It holds 10 reactions and 19 genes.

- 2-Hydroxybutyrate + NAD+ ⇌ 2-Oxobutanoate + H+ + NADH in the cytosol. 2-Hydroxybutyrate:NAD+ Oxidoreductase (EC 1.1.1.27), encoded by WP_002482981.1 or SSME_RS05510 or SSME_RS01210.
- Acetoacetate + ATP + CoA → Acetoacetyl-CoA + AMP + Diphosphate in the cytosol. Acetoacetyl Coenzyme A:Acetate Coa-Transferase (EC 6.2.1.16), encoded by unknown gene and (SSME_RS12730 or WP_002484360.1 or SSME_RS11265).
- ATP + H+ + Isobutyrate, 2-Methylpropanoate ⇌ 2-Methylpropanoyl phosphate + ADP in the cytosol. ATP:branched-chain-fatty-acid 1-phosphotransferase, encoded by WP_002483398.1 or WP_037538442.1.
- H2O + (S)-methylmalonyl-CoA(5-) ⇌ Methylmalonate + CoA + H+ in the cytosol. (S)-Methylmalonyl-CoA hydrolase, encoded by SSME_RS04510 or SSME_RS08565.
- CoA + 3-oxopropanoate + NADP+ ⇌ H+ + Malonyl-CoA + NADPH in the cytosol. 3-Oxopropanoate:NADP+ oxidoreductase (decarboxylating, CoA-acetylating), encoded by SSME_RS07375 or WP_002483325.1.
- Malonyl-CoA + Pyruvate ⇌ Acetyl-CoA + Oxaloacetate in the cytosol. Malonyl CoA pyruvate carboxytransferase, encoded by SSME_RS08385 or WP_002483528.1.
- (S)-methylmalonyl-CoA(5-) + Pyruvate ⇌ Oxaloacetate + Propanoyl-CoA in the cytosol. S 2 Methyl 3 oxopropanoyl CoA pyruvate carboxyltransferase, encoded by SSME_RS08385 or WP_002483528.1.
- phosphate + Propanoyl-CoA → CoA + Propanoyl phosphate in the cytosol. Phosphate acetyltransferase (EC 2.3.1.8), encoded by SSME_RS11175 or WP_002484070.1.
- ADP + Propanoyl phosphate ⇌ ATP + Propionate in the cytosol. Propionate kinase (EC 2.7.2.1), encoded by SSME_RS05770 or WP_037538289.1.
- ATP + CoA + Propionate → ADP + phosphate + Propanoyl-CoA in the cytosol. Acetate Coenzyme A Ligase (ADP-Forming) (EC 6.2.1.13), encoded by unknown gene and SSME_RS05655.